Oleoresin sesquiterpene volatiles biosynthesis

Organism: Oryza officinalis
Source: Plant Reactome R-OOF-1119328; GO: sesquiterpene biosynthetic process (GO:0051762)

Inferred computationally, by protein orthology, from the curated rice pathway; names of forms and residue numbers follow that pathway's proteins.

Part of: Secondary metabolism

Steps:

Step 1: trans->(E)-beta-caryophyllene+diphosphate
FAPP => PPi + (E)-beta-caryophyllene
Compartment: plastid stroma
Enzyme or catalyst: Homologues of ent-sandaracopimaradiene synthase (LOC_OS12G30824.1), carbon-oxygen lyase activity, acting on phosphates (EC 4.2.3)
Where:
  FAPP = 2-trans,6-trans-farnesyl diphosphate(3-)
  (E)-beta-caryophyllene = (-)-beta-caryophyllene
  Homologues of ent-sandaracopimaradiene synthase (LOC_OS12G30824.1) = any of OfLcomp1272_c1_seq100, OfLcomp1272_c1_seq26, OfLcomp1272_c1_seq82, OfLcomp1272_c1_seq90, OfLcomp1272_c1_seq54, OfLcomp1272_c1_seq77, OfLcomp1272_c1_seq99, OfLcomp1272_c1_seq43, OfLcomp1272_c1_seq44, OfLcomp1272_c1_seq57, OfLcomp1272_c1_seq50, OfLcomp1272_c1_seq94, OfLcomp11709_c0_seq1, OfLcomp1272_c1_seq32, OfLcomp1272_c1_seq78, OfLcomp1272_c1_seq80, OfLcomp1272_c1_seq103, OfLcomp1272_c1_seq62, OfLcomp1272_c1_seq40, OfLcomp1272_c1_seq66, OfLcomp1272_c1_seq87, OfLcomp1272_c1_seq69, OfLcomp1272_c1_seq49, OfLcomp1272_c1_seq92, OfLcomp1272_c1_seq70, OfLcomp1272_c1_seq18, OfLcomp1272_c1_seq53, OfLcomp11922_c1_seq1, OfLcomp1272_c1_seq33, OfLcomp1272_c1_seq45, OfLcomp77032_c0_seq1, OfLcomp1272_c1_seq61, OfLcomp1272_c1_seq7, OfLcomp178436_c0_seq2, OfLcomp1272_c1_seq36, OfLcomp1272_c1_seq73, OfLcomp1272_c1_seq75, OfLcomp1272_c1_seq67, OfLcomp1272_c1_seq81, OfLcomp1272_c1_seq56, OfLcomp1272_c1_seq104, OfLcomp1272_c1_seq71, OfLcomp11922_c1_seq3, OfLcomp1272_c1_seq86, OfLcomp1272_c1_seq93, OfLcomp646925_c0_seq1, OfLcomp1272_c1_seq102, OfLcomp1272_c1_seq68, OfLcomp1272_c1_seq47, OfLcomp1272_c1_seq74, OfLcomp1272_c1_seq55, OfLcomp1272_c1_seq60, OfLcomp1272_c1_seq51, OfLcomp11922_c1_seq4, OfLcomp412897_c0_seq1, OfLcomp99060_c0_seq2, OfLcomp1272_c1_seq46, OfLcomp1272_c1_seq63

Members (58): OfLcomp11709_c0_seq1, OfLcomp11922_c1_seq1, OfLcomp11922_c1_seq3, OfLcomp11922_c1_seq4, OfLcomp1272_c1_seq100, OfLcomp1272_c1_seq102, OfLcomp1272_c1_seq103, OfLcomp1272_c1_seq104, OfLcomp1272_c1_seq18, OfLcomp1272_c1_seq26, OfLcomp1272_c1_seq32, OfLcomp1272_c1_seq33, OfLcomp1272_c1_seq36, OfLcomp1272_c1_seq40, OfLcomp1272_c1_seq43, OfLcomp1272_c1_seq44, OfLcomp1272_c1_seq45, OfLcomp1272_c1_seq46, OfLcomp1272_c1_seq47, OfLcomp1272_c1_seq49, OfLcomp1272_c1_seq50, OfLcomp1272_c1_seq51, OfLcomp1272_c1_seq53, OfLcomp1272_c1_seq54, OfLcomp1272_c1_seq55, OfLcomp1272_c1_seq56, OfLcomp1272_c1_seq57, OfLcomp1272_c1_seq60, OfLcomp1272_c1_seq61, OfLcomp1272_c1_seq62, OfLcomp1272_c1_seq63, OfLcomp1272_c1_seq66, OfLcomp1272_c1_seq67, OfLcomp1272_c1_seq68, OfLcomp1272_c1_seq69, OfLcomp1272_c1_seq7, OfLcomp1272_c1_seq70, OfLcomp1272_c1_seq71, OfLcomp1272_c1_seq73, OfLcomp1272_c1_seq74, OfLcomp1272_c1_seq75, OfLcomp1272_c1_seq77, OfLcomp1272_c1_seq78, OfLcomp1272_c1_seq80, OfLcomp1272_c1_seq81, OfLcomp1272_c1_seq82, OfLcomp1272_c1_seq86, OfLcomp1272_c1_seq87, OfLcomp1272_c1_seq90, OfLcomp1272_c1_seq92, OfLcomp1272_c1_seq93, OfLcomp1272_c1_seq94, OfLcomp1272_c1_seq99, OfLcomp178436_c0_seq2, OfLcomp412897_c0_seq1, OfLcomp646925_c0_seq1, OfLcomp77032_c0_seq1, OfLcomp99060_c0_seq2